# Polyketide sugar unit biosynthesis - Coprobacter secundus subsp. similis
KEGG pathway copr00523
Organism: Coprobacter secundus subsp. similis (Prokaryotes > Bacteria > Bacteroidota > Coprobacter)
Derived from the reference map by orthology, which does not show that the pathway is active here.
Class: Metabolism > Metabolism of terpenoids and polyketides

dTDP-L-Rha biosynthesis, Glc-1P => dTDP-L-Rha (module M00793, complete in this genome):
Step 1: D-Glucose 1-phosphate => dTDP-glucose. dTTP + D-Glucose 1-phosphate <=> Diphosphate + dTDP-glucose (R02328, EC 2.7.7.24). Catalysed by glucose-1-phosphate thymidylyltransferase: Cop2CBH44_14250, Cop2CBH44_15980.
Step 2: dTDP-glucose => dTDP-4-oxo-6-deoxy-D-glucose. dTDP-glucose <=> dTDP-4-oxo-6-deoxy-D-glucose + H2O (R06513, EC 4.2.1.46). Catalysed by dTDP-glucose 4,6-dehydratase: Cop2CBH44_14260.
Step 3: dTDP-4-oxo-6-deoxy-D-glucose <=> dTDP-4-dehydro-beta-L-rhamnose (R06514, EC 5.1.3.13). Catalysed by dTDP-4-dehydrorhamnose 3,5-epimerase: Cop2CBH44_20730.
Step 4: dTDP-4-dehydro-beta-L-rhamnose => dTDP-L-rhamnose. dTDP-L-rhamnose + NADP+ <=> dTDP-4-dehydro-beta-L-rhamnose + NADPH + H+ (R02777, EC 1.1.1.133). Catalysed by dTDP-4-dehydrorhamnose reductase: Cop2CBH44_12710.

Compounds on the reference map, across all species:
D-Glucose 1-phosphate; dTDP-4-dehydro-beta-L-rhamnose; dTDP-glucose; dTDP-6-deoxy-beta-L-talose; dTDP-L-rhamnose; dTDP-4-amino-4,6-dideoxy-D-glucose; dTDP-D-glucuronate; dTDP-3,4-dioxo-2,6-dideoxy-D-glucose; dTDP-D-fucose; dTDP-4-dimethylamino-4,6-dideoxy-5-C-methyl-D-allose; dTDP-4-oxo-5-C-methyl-L-rhamnose; dTDP-4-amino-4,6-dideoxy-5-C-methyl-D-allose; dTDP-4-oxo-6-deoxy-D-glucose; dTDP-3-oxo-6-deoxy-D-glucose; dTDP-3-oxo-4,6-dideoxy-D-glucose; dTDP-3-amino-3,4,6-trideoxy-D-glucose; dTDP-D-desosamine; dTDP-6-deoxy-D-allose; dTDP-3-methyl-4-oxo-2,6-dideoxy-L-allose; dTDP-L-mycarose; Maltol; dTDP-L-megosamine; dTDP-L-olivose; dTDP-L-oleandrose; dTDP-4-oxo-2,6-dideoxy-D-glucose; dTDP-3-amino-3,6-dideoxy-D-glucose; dTDP-4-oxo-6-deoxy-D-allose; dTDP-4-oxo-2,6-dideoxy-L-mannose; dTDP-4-oxo-2,6-dideoxy-D-allose; dTDP-D-mycaminose; dTDP-3-amino-2,3,6-trideoxy-4-keto-D-glucose; dTDP-5-dimethyl-L-lyxose; dTDP-3-oxo-2,6-dideoxy-D-glucose; dTDP-2,6-dideoxy-D-kanosamine; dTDP-D-angolosamine; dTDP-4-oxo-2,3,6-trideoxy-D-glucose; dTDP-4-amino-2,3,4,6-tetradeoxy-D-glucose; dTDP-D-forosamine; dTDP-3-methyl-4-oxo-2,6-dideoxy-D-glucose; dTDP-3-amino-3,6-dideoxy-alpha-D-galactopyranose; dTDP-3-dimethylamino-3,6-dideoxy-alpha-D-galactopyranose; dTDP-3-dehydro-6-deoxy-alpha-D-galactopyranose; dTDP-3-acetamido-3,6-dideoxy-alpha-D-galactopyranose; dTDP-alpha-D-fucofuranose; dTDP-3-O-methyl-4-oxo-2,6-dideoxy-L-mannose; dTDP-3-N,N-dimethylamino-2,3,6-trideoxy-4-keto-D-glucose; dTDP-3-N,N-dimethylamino-4-oxo-2,3,6-trideoxy-L-allose; dTDP-4-hydroxyamino-4,6-dideoxy-alpha-D-glucose; dTDP-4-deoxy-4-thio-alpha-D-digitoxose; dTDP-3-O-methyl-beta-L-rhamnose; dTDP-4-oxo-alpha-D-xylose; dTDP-4-oxo-2-deoxy-alpha-D-pentos-2-ene; dTDP-4-oxo-2-deoxy-beta-L-xylose; dTDP-4-amino-2,4-dideoxy-beta-L-xylose; dTDP-4-methylamino-2,4-dideoxy-beta-L-xylose; dTDP-4-ethylamino-3-O-methyl-2,4-dideoxy-L-threo-pentopyranose; dTDP-3-methyl-4-oxo-alpha-D-ribopyranose; dTDP-madurosamine

Modules complete in this genome:
dTDP-L-Rha biosynthesis, Glc-1P => dTDP-L-Rha (M00793)

Related pathways:
Novobiocin biosynthesis; Amino sugar and nucleotide sugar metabolism; Streptomycin biosynthesis
